Pathway: Folate transport and metabolism - Pyrobaculum neutrophilum
KEGG pathway tne04981
Organism: Pyrobaculum neutrophilum (Prokaryotes > Archaea > Thermoproteota > Pyrobaculum)
The steps and any description are KEGG's general ones. This genome's genes are matched to them by orthology.
Class: Organismal Systems > Digestive system

[Genes]
* Tneu_1882: 5-formyltetrahydrofolate cyclo-ligase [K01934; EC 6.3.3.2]
* Tneu_0045: Glycine hydroxymethyltransferase [K00600; EC 2.1.2.1]
